# Carbon fixation pathways in prokaryotes - Enterobacter dykesii
KEGG pathway edy00720
Organism: Enterobacter dykesii (Prokaryotes > Bacteria > Enterobacteria > Enterobacter)
Genes are placed on KEGG's reference pathway by orthology. The organism may not use every step.
Class: Metabolism > Energy metabolism

Carbon fixation is an important pathway for autotrophs living in various environments. Plants and cyanobacteria fix CO2 as organic compounds using solar energy mainly by the reductive pentose phosphate cycle (also called Calvin cycle, Calvin-Benson cycle, or Calvin-Benson-Bassham cycle). There are, at least, five additional carbon fixation pathways known to exist in autotrophic bacteria and archaea, which differ in reducing compounds, energy source, and oxygen sensitivity of enzymes. (i) The reductive citric acid cycle (Arnon-Buchanan cycle) is found in microaerophiles and anaerobes, such as green sulfur bacteria. In one complete turn of this cycle, four molecules of CO2 are fixed by the enzymes that are sensitive to oxygen, resulting in the production of one molecule of oxaloacetate, which is itself an intermediate of the cycle. (ii) The reductive acetyl-CoA pathway (Wood-Ljungdahl pathway) is found in strictly anaerobic bacteria and archaea (Proteobacteria, Planctomycetes, Spirochaetes, and Euryarchaeota), some of which are methane-forming. A bifunctional enzyme, carbon monoxide dehydrogenase/acetyl-CoA synthase, catalyzes the reactions from CO2 to CO and from CO2 to a methyl group, and then to generate acetyl-CoA. (iii) The 3-hydroxypropionate bicycle is found in some green non-sulphur bacteria of the family Chloroflexaceae. In one complete turn of this bicycle, three molecules of bicarbonate are converted into one molecule of pyruvate. In addition, this bicycle provides the secondary benefit of useful intermediates for biosynthesis: acetyl-CoA, glyoxylate, and succinyl-CoA. (iv) The hydroxypropionate-hydroxybutyrate cycle is found in aerobic Crenarchaeota, Acidianus, Metallosphaera, and Sulfolobales. Some of the intermediates and the carboxylation reactions are the same as in the 3-hydroxypropionate bicycle. One complete turn of this cycle generates two molecules of acetyl-CoA, one of which is reutilized in the the cycle and the other is removed for cell material biosynthesis. (v) The dicarboxylate-hydroxybutyrate cycle was named after its intermediates: succinate (a kind of dicarboxylate) and hydroxybutyrate. This cycle has been found only in Ignicoccus hospitals, a strictly anaerobic hyperthermophilic archaea. Recent genome study suggests that this cycle may exist in Desulfurococcales (to which Ignicoccus belongs) and Thermoproteales (a taxon close to the origin of archaea). The first half of the cycle, from acetyl-CoA to succinate-CoA, corresponds to the reductive citric acid cycle and the latter half of the cycle, from succinate-CoA to two molecules of acetyl-CoA, corresponds to the hydroxypropionate-hydroxybutyrate cycle.

Phosphate acetyltransferase-acetate kinase pathway, acetyl-CoA => acetate (module M00579, complete in this genome)
1. Acetyl-CoA <=> Acetyl phosphate. Acetyl-CoA + Orthophosphate <=> CoA + Acetyl phosphate (R00230, EC 2.3.1.8). Catalysed by phosphate acetyltransferase: pta (F0320_15075).
2. Acetyl phosphate <=> Acetate. ATP + Acetate <=> ADP + Acetyl phosphate (R00315, EC 2.7.2.1). Catalysed by acetate kinase: ackA (F0320_15070).

Reductive citrate cycle (Arnon-Buchanan cycle) (module M00173, partly present)
1. Acetyl-CoA => Pyruvate. 2 Reduced ferredoxin + Acetyl-CoA + CO2 + 2 H+ <=> 2 Oxidized ferredoxin + Pyruvate + CoA (R01196, EC 1.2.7.1). Catalysed by pyruvate-ferredoxin/flavodoxin oxidoreductase: nifJ (F0320_11580). Alternatively: Pyruvate + CoA + Oxidized flavodoxin <=> Acetyl-CoA + CO2 + Reduced flavodoxin (R10866, EC 1.2.8.1). Catalysed by pyruvate-ferredoxin/flavodoxin oxidoreductase: nifJ.
2. Pyruvate => Phosphoenolpyruvate. ATP + Pyruvate + H2O <=> AMP + Phosphoenolpyruvate + Orthophosphate (R00199, EC 2.7.9.2). Catalysed by pyruvate, water dikinase: ppsA (F0320_08785).
3. Phosphoenolpyruvate => Oxaloacetate. Orthophosphate + Oxaloacetate <=> H2O + Phosphoenolpyruvate + CO2 (R00345, EC 4.1.1.31). Catalysed by phosphoenolpyruvate carboxylase: ppc (F0320_21060).
4. Oxaloacetate => (S)-Malate. (S)-Malate + NAD+ <=> Oxaloacetate + NADH + H+ (R00342, EC 1.1.1.37). Catalysed by malate dehydrogenase: mdh (F0320_19320).
5. (S)-Malate <=> Fumarate. (S)-Malate <=> Fumarate + H2O (R01082, EC 4.2.1.2). Catalysed by fumarate hydratase D: fumD (F0320_08925); fumarate hydratase, class I: fumA (F0320_09230), fumA (F0320_13735); fumarate hydratase, class II: fumC (F0320_09235).
6. Fumarate <=> Succinate. Quinone + Succinate <=> Hydroquinone + Fumarate (R02164, EC 1.3.5.1). Catalysed by succinate dehydrogenase flavoprotein subunit: sdhA (F0320_05890); succinate dehydrogenase iron-sulfur subunit: sdhB (F0320_05895); succinate dehydrogenase cytochrome b subunit: sdhC (F0320_05880); succinate dehydrogenase membrane anchor subunit: sdhD (F0320_05885); succinate dehydrogenase flavoprotein subunit: frdA (F0320_01835); succinate dehydrogenase iron-sulfur subunit: F0320_01830; succinate dehydrogenase subunit C: frdC (F0320_01825); succinate dehydrogenase subunit D: frdD (F0320_01820). Alternatively: Succinate + NAD+ <=> Fumarate + NADH + H+ (R00402, EC 1.3.1.6). Catalysed by fumarate reductase (NADH): F0320_13725.
7. Succinate => Succinyl-CoA. ATP + Succinate + CoA <=> ADP + Orthophosphate + Succinyl-CoA (R00405, EC 6.2.1.5). Catalysed by succinyl-CoA synthetase alpha subunit: sucD (F0320_05915); succinyl-CoA synthetase beta subunit: sucC (F0320_05910).
8. Succinyl-CoA => 2-Oxoglutarate. Reaction R01197. No gene is listed for this step.
9. 2-Oxoglutarate => Isocitrate. Isocitrate + NADP+ <=> 2-Oxoglutarate + CO2 + NADPH + H+ (R00267, EC 1.1.1.42). Catalysed by isocitrate dehydrogenase: icd (F0320_08135).
10. Isocitrate => cis-Aconitate. Isocitrate <=> cis-Aconitate + H2O (R01900, EC 4.2.1.3). Catalysed by aconitate hydratase 2 / 2-methylisocitrate dehydratase: acnB (F0320_03445), acnB (F0320_11275); aconitate hydratase A / 2-methylisocitrate dehydratase: acnA (F0320_11930).
11. cis-Aconitate => Citrate. Citrate <=> cis-Aconitate + H2O (R01325, EC 4.2.1.3). Catalysed by aconitate hydratase 2 / 2-methylisocitrate dehydratase: acnB; aconitate hydratase A / 2-methylisocitrate dehydratase: acnA.
12. Citrate => (3S)-Citryl-CoA. Reaction R01322. No gene is listed for this step.
13. (3S)-Citryl-CoA => Oxaloacetate + Acetyl-CoA. Reaction R00354. No gene is listed for this step.

Further reactions
* Acetyl-CoA => Malonyl-CoA. ATP + Acetyl-CoA + HCO3- <=> ADP + Orthophosphate + Malonyl-CoA (R00742, EC 6.4.1.2). Catalysed by acetyl-CoA carboxylase, biotin carboxylase subunit: accC (F0320_19440); acetyl-CoA carboxylase carboxyl transferase subunit alpha: accA (F0320_03730); acetyl-CoA carboxylase carboxyl transferase subunit beta: accD (F0320_15210); acetyl-CoA carboxylase biotin carboxyl carrier protein: accB (F0320_19435).
* Acetoacetyl-CoA => Acetyl-CoA. 2 Acetyl-CoA <=> CoA + Acetoacetyl-CoA (R00238, EC 2.3.1.9). Catalysed by acetyl-CoA C-acetyltransferase: F0320_08725, F0320_17575.
* CO2 => Formate. CO2 + Hydrogen <=> Formate (R12754, EC 1.17.98.5). Catalysed by formate dehydrogenase (hydrogenase) / hydrogen-dependent carbon dioxide reductase: fdhF (F0320_01540), fdhF (F0320_08825).
* 10-Formyltetrahydrofolate => 5,10-Methenyltetrahydrofolate. 5,10-Methenyltetrahydrofolate + H2O <=> 10-Formyltetrahydrofolate + H+ (R01655, EC 3.5.4.9). Catalysed by methylenetetrahydrofolate dehydrogenase (NADP+) / methenyltetrahydrofolate cyclohydrolase: folD (F0320_05005).
* 5,10-Methenyltetrahydrofolate => 5,10-Methylenetetrahydrofolate. 5,10-Methylenetetrahydrofolate + NADP+ <=> 5,10-Methenyltetrahydrofolate + NADPH (R01220, EC 1.5.1.5). Catalysed by methylenetetrahydrofolate dehydrogenase (NADP+) / methenyltetrahydrofolate cyclohydrolase: folD.
* 5,10-Methylenetetrahydrofolate => 5-Methyltetrahydrofolate. 5-Methyltetrahydrofolate + NAD+ <=> 5,10-Methylenetetrahydrofolate + NADH + H+ (R07168, EC 1.5.1.54). Catalysed by methylenetetrahydrofolate reductase (NADH): metF (F0320_21115).
* Acetate => Acetyl-CoA. ATP + Acetate + CoA <=> AMP + Diphosphate + Acetyl-CoA (R00235, EC 6.2.1.1). Catalysed by acetyl-CoA synthetase: acs (F0320_01520).

Modules complete in this genome
* Phosphate acetyltransferase-acetate kinase pathway, acetyl-CoA => acetate (M00579)
